Glycine cleavage in Candidatus Nitrotoga arctica 6680

Genome GCF_918378365.1 (Betaproteobacteria); 5 of 5 orthologous groups present.

- GcvP1, Glycine cleavage system protein P (pyridoxal-binding), N-terminal domain (COG0403; EC 1.4.4.2): MKZ32_RS14985 (WP_239798005.1, 956 aa)
  N(6)-[(R)-lipoyl]-L-lysyl-[glycine-cleavage complex H protein] + glycine + H(+) = N(6)-[(R)-S(8)-aminomethyldihydrolipoyl]-L-lysyl-[glycine-cleavage complex H protein] + CO2
- GcvP2, Glycine cleavage system protein P (pyridoxal-binding), C-terminal domain (COG1003; EC 1.4.4.2): MKZ32_RS14985 (WP_239798005.1, 956 aa)
  N(6)-[(R)-lipoyl]-L-lysyl-[glycine-cleavage complex H protein] + glycine + H(+) = N(6)-[(R)-S(8)-aminomethyldihydrolipoyl]-L-lysyl-[glycine-cleavage complex H protein] + CO2
- GcvT, Glycine cleavage system protein T (aminomethyltransferase) (COG0404; EC 2.1.2.10): MKZ32_RS14975 (WP_239798003.1, 360 aa)
  N(6)-[(R)-S(8)-aminomethyldihydrolipoyl]-L-lysyl-[protein] + (6S)-5,6,7,8-tetrahydrofolate = N(6)-[(R)-dihydrolipoyl]-L-lysyl-[protein] + (6R)-5,10-methylene-5,6,7,8-tetrahydrofolate + NH4(+)
- GcvH, Glycine cleavage system protein H (lipoate-binding) (COG0509): MKZ32_RS14980 (WP_239798004.1, 133 aa)
- Lpd, Dihydrolipoyl dehydrogenase (COG1249; EC 1.8.1.4): MKZ32_RS08160 (WP_239796824.1, 716 aa), MKZ32_RS09960 (WP_239797123.1, 121 aa), MKZ32_RS11515 (WP_239797396.1, 473 aa), MKZ32_RS12940 (WP_239797649.1, 625 aa)
  N(6)-[(R)-dihydrolipoyl]-L-lysyl-[protein] + NAD(+) = N(6)-[(R)-lipoyl]-L-lysyl-[protein] + NADH + H(+)
